A KEGG organism pathway
Organism: Panthera leo (lion) (Eukaryotes > Animals > Mammals > Carnivora)
The steps and any description are KEGG's general ones. This genome's genes are matched to them by orthology.

## Interactions and regulation (reference wiring, genes placed by orthology)
- Key: -> activation, -| inhibition, => induced expression, =| repressed expression, --- binding, -+- dissociation, ..> indirect effect, -/- lost interaction, ... state change.
- AGT -> AGTR1
- AGTR1 -> TGFB2/TGFB3; TGFB1 (indirect effect)
- TGFB1 -> TGFBR2
- TGFB2/TGFB3 -> TGFBR2
- TGFBR1 phosphorylates SMAD2/SMAD3
- SMAD2/SMAD3 -> SMAD4
- Calcium cation -> PRKCA group (PRKCA, PRKCB, PRKCD, PRKCE, PRKCZ)
- PRKCA group -> MAPK1/MAPK3; MAPK14 group (MAPK14, MAPK13, MAPK12, MAPK11); MAPK8/MAPK9/MAPK10 (phosphorylation, indirect effect)
- PRKCA group -> NOX4 (indirect effect)
- MAPK14 group -> JUN; RELA/NFKB1 (indirect effect)
- MAPK14 group -> SMAD2/SMAD3 (phosphorylation, indirect effect)
- JUN => TGFB1; AGER; VEGFA/VEGFB/VEGFC; 122206383 [CCL2]; SERPINE1; SELE; VCAM1; ICAM1; MMP2; IL1A/IL1B; IL6; CXCL8/122218152 [IL8]; TNF; F3; EDN1; THBD
- RELA/NFKB1 => AGER; VEGFA/VEGFB/VEGFC; 122206383 [CCL2]; SERPINE1; SELE; VCAM1; ICAM1; MMP2; IL1A/IL1B; IL6; CXCL8/122218152 [IL8]; TNF; F3; EDN1; THBD
- MAPK1/MAPK3 -> JUN; RELA/NFKB1 (indirect effect)
- MAPK1/MAPK3 -> SMAD2/SMAD3 (phosphorylation, indirect effect)
- MAPK8/MAPK9/MAPK10 -> JUN; RELA/NFKB1 (indirect effect)
- [Protein]-N(epsilon)-(carboxymethyl)lysine/[Protein]-N(epsilon)-(carboxyethyl)lysine/[Protein]-pyrraline -> AGER
- AGER -> NOX4; DIAPH1
- AGER -> PLCD3 group (PLCD3, PLCD4, PLCD1, PLCB3, PLCB1, PLCB4, PLCB2, PLCG1, PLCG2, 122201660 [PLCE]); PIK3CA group (PIK3CA, PIK3CD, PIK3CB, PIK3R2, PIK3R1, 122226940 [PIK3R1_2_3]) (indirect effect)
- AGER -> JAK2 (phosphorylation)
- PLCD3 group -> Diacylglycerol; D-myo-Inositol 1,4,5-trisphosphate
- Diacylglycerol -> PRKCA group
- DIAPH1 -> RAC1 (indirect effect)
- RAC1 -> MAPK8/MAPK9/MAPK10; MAPK14 group (indirect effect)
- PIK3CA group -> AKT2/AKT3/AKT1; CASP3 (indirect effect)
- AKT2/AKT3/AKT1 -> RELA/NFKB1 (indirect effect)
- JAK2 -> STAT3; STAT1/STAT3; STAT5B/122205911 [STAT5A] (phosphorylation)
- STAT3 => PIM1; NFATC1
- PIM1 -> NFATC1 (indirect effect)
- STAT5B/122205911 [STAT5A] => CCND1
- STAT1/STAT3 => COL1A1/COL1A2
- HRAS/KRAS/NRAS -> MAPK1/MAPK3; MAPK14 group (indirect effect)
- N-Acylsphingosine -> MAPK8/MAPK9/MAPK10; MAPK14 group (indirect effect)
- MAPK14 group -> FOXO1; BAX (indirect effect)
- MAPK14 group -| BCL2 (indirect effect)
- BAX -> CASP3 (indirect effect)
- BCL2 -> CASP3 (indirect effect)
- MAPK8/MAPK9/MAPK10 -> FOXO1; BAX (indirect effect)
- MAPK8/MAPK9/MAPK10 -| BCL2 (indirect effect)
- NOS3 -> MAPK14 group; MAPK8/MAPK9/MAPK10 (indirect effect)
- AGER -> PRKCB (indirect effect)
- PRKCB -> MAPK8/MAPK9/MAPK10 (indirect effect)
- MAPK8/MAPK9/MAPK10 -> EGR1 (indirect effect)

## Genes
- PIK3CA (122198690): phosphatidylinositol-4,5-bisphosphate 3-kinase catalytic subunit alpha/beta/delta [K00922; EC 2.7.1.153]
- PIK3CD (122227659): phosphatidylinositol-4,5-bisphosphate 3-kinase catalytic subunit alpha/beta/delta [K00922; EC 2.7.1.153]
- PIK3CB (122229483): phosphatidylinositol-4,5-bisphosphate 3-kinase catalytic subunit alpha/beta/delta [K00922; EC 2.7.1.153]
- PLCG1 (122215535): phosphatidylinositol phospholipase C, gamma-1 [K01116; EC 3.1.4.11]
- MMP2 (122208577): matrix metalloproteinase-2 (gelatinase A) [K01398; EC 3.4.24.24]
- CDK4 (122224752): cyclin-dependent kinase 4 [K02089; EC 2.7.11.22]
- BAX (122207795): apoptosis regulator BAX [K02159]
- BCL2 (122203672): apoptosis regulator Bcl-2 [K02161]
- CASP3 (122217378): caspase 3 [K02187; EC 3.4.22.56]
- NFKB1 (122218004): nuclear factor NF-kappa-B p105 subunit [K02580]
- PIK3R2 (122214173): phosphoinositide-3-kinase regulatory subunit alpha/beta/delta [K02649]
- PIK3R1 (122220865): phosphoinositide-3-kinase regulatory subunit alpha/beta/delta [K02649]
- 122226940: phosphoinositide-3-kinase regulatory subunit alpha/beta/delta [K02649]
- PRKCA (122207303): classical protein kinase C alpha type [K02677; EC 2.7.11.13]
- HRAS (122199586): GTPase HRas [K02833]
- TNF (122219685): tumor necrosis factor superfamily, member 2 [K03156]
- F3 (122228072): coagulation factor III (tissue factor) [K03901]
- THBD (122215873): thrombomodulin [K03907]
- SERPINE1 (122209971): plasminogen activator inhibitor 1 [K03982]
- AGTR1 (122229703): angiotensin II receptor type 1 [K04166]
- MAPK1 (122203763): mitogen-activated protein kinase 1/3 [K04371; EC 2.7.11.24]
- MAPK3 (122209715): mitogen-activated protein kinase 1/3 [K04371; EC 2.7.11.24]
- IL1A (122216323): interleukin 1 alpha [K04383]
- TGFBR2 (122230037): TGF-beta receptor type-2 [K04388; EC 2.7.11.30]
- RAC1 (122210076): Ras-related C3 botulinum toxin substrate 1 [K04392]
- MAPK8 (122202777): mitogen-activated protein kinase 8/9/10 (c-Jun N-terminal kinase) [K04440; EC 2.7.11.24]
- MAPK9 (122216097): mitogen-activated protein kinase 8/9/10 (c-Jun N-terminal kinase) [K04440; EC 2.7.11.24]
- MAPK10 (122218073): mitogen-activated protein kinase 8/9/10 (c-Jun N-terminal kinase) [K04440; EC 2.7.11.24]
- MAPK14 (122219824): p38 MAP kinase [K04441; EC 2.7.11.24]
- MAPK13 (122219827): p38 MAP kinase [K04441; EC 2.7.11.24]
- MAPK12 (122225290): p38 MAP kinase [K04441; EC 2.7.11.24]
- MAPK11 (122225291): p38 MAP kinase [K04441; EC 2.7.11.24]
- NFATC1 (122203218): nuclear factor of activated T-cells, cytoplasmic 1 [K04446]
- JAK2 (122205362): Janus kinase 2 [K04447; EC 2.7.10.2]
- JUN (122227677): transcription factor AP-1 [K04448]
- AKT2 (122209105): RAC serine/threonine-protein kinase [K04456; EC 2.7.11.1]
- AKT3 (122212478): RAC serine/threonine-protein kinase [K04456; EC 2.7.11.1]
- AKT1 (122223188): RAC serine/threonine-protein kinase [K04456; EC 2.7.11.1]
- SMAD2 (122203814): mothers against decapentaplegic homolog 2 [K04500]
- SMAD4 (122204203): mothers against decapentaplegic homolog 4 [K04501]
- CCND1 (122199681): G1/S-specific cyclin-D1 [K04503]
- IL1B (122216319): interleukin 1 beta [K04519]
- TGFBR1 (122205665): TGF-beta receptor type-1 [K04674; EC 2.7.11.30]
- STAT3 (122205914): signal transducer and activator of transcription 3 [K04692]
- PIM1 (122219848): proto-oncogene serine/threonine-protein kinase Pim-1 [K04702; EC 2.7.11.1]
- RELA (122199286): transcription factor p65 [K04735]
- IL6 (122213501): interleukin 6 [K05405]
- VEGFA (122220678): vascular endothelial growth factor A [K05448]
- VEGFC (122217346): vascular endothelial growth factor C/D [K05449]
- FN1 (122226592): fibronectin 1 [K05717]
- DIAPH1 (122219411): (RefSeq) protein diaphanous homolog 1 isoform X1 [K05740]
- PLCD3 (122207038): phosphatidylinositol phospholipase C, delta [K05857; EC 3.1.4.11]
- PLCD4 (122226644): phosphatidylinositol phospholipase C, delta [K05857; EC 3.1.4.11]
- PLCD1 (122229788): phosphatidylinositol phospholipase C, delta [K05857; EC 3.1.4.11]
- PLCB3 (122200177): phosphatidylinositol phospholipase C, beta [K05858; EC 3.1.4.11]
- PLCB1 (122215803): phosphatidylinositol phospholipase C, beta [K05858; EC 3.1.4.11]
- PLCB4 (122215806): phosphatidylinositol phospholipase C, beta [K05858; EC 3.1.4.11]
- PLCB2 (122222194): phosphatidylinositol phospholipase C, beta [K05858; EC 3.1.4.11]
- PLCG2 (122207910): phosphatidylinositol phospholipase C, gamma-2 [K05859; EC 3.1.4.11]
- 122201660: phosphatidylinositol phospholipase C, epsilon [K05860; EC 3.1.4.11]
- PRKCD (122214453): novel protein kinase C delta type [K06068; EC 2.7.11.13]
- COL1A1 (122206593): collagen type I alpha [K06236]
- COL1A2 (122207787): collagen type I alpha [K06236]
- COL4A2 (122215002): collagen type IV alpha [K06237]
- COL4A1 (122215019): collagen type IV alpha [K06237]
- COL4A4 (122226716): collagen type IV alpha [K06237]
- 122226721: collagen type IV alpha [K06237]
- ICAM1 (122213944): intercellular adhesion molecule 1 [K06490]
- SELE (122211728): selectin, endothelial cell [K06494]
- VCAM1 (122228150): vascular cell adhesion molecule 1 [K06527]
- CDKN1B (122224265): cyclin-dependent kinase inhibitor 1B [K06624]
- FOXO1 (122200401): forkhead box protein O1 [K07201]
- KRAS (122224356): GTPase KRas [K07827]
- NRAS (122228482): GTPase NRas [K07828]
- EGR1 (122218234): early growth response protein 1 [K09203]
- AGT (122201886): angiotensinogen [K09821]
- CXCL8 (122217113): interleukin 8 [K10030]
- 122218152: interleukin 8 [K10030]
- STAT1 (122226406): signal transducer and activator of transcription 1 [K11220]
- 122205911: signal transducer and activator of transcription 5A [K11223]
- STAT5B (122205913): signal transducer and activator of transcription 5B [K11224]
- NOS3 (122213005): nitric-oxide synthase, endothelial [K13242; EC 1.14.13.39]
- TGFB1 (122207606): transforming growth factor beta-1 [K13375]
- TGFB2 (122211883): transforming growth factor beta-2 [K13376]
- TGFB3 (122222962): transforming growth factor beta-3 [K13377]
- 122206383: C-C motif chemokine 2 [K14624]
- EDN1 (122219558): endothelin-1 [K16366]
- VEGFB (122200496): vascular endothelial growth factor B [K16858]
- PRKCE (122216008): novel protein kinase C epsilon type [K18050; EC 2.7.11.13]
- PRKCZ (122227377): atypical protein kinase C zeta type [K18952; EC 2.7.11.13]
- PRKCB (122209806): classical protein kinase C beta type [K19662; EC 2.7.11.13]
- COL3A1 (122226373): collagen type III alpha [K19720]
- AGER (122219734): receptor for advanced glycosylation end products [K19722]
- NOX4 (122200199): NADPH oxidase 4 [K21423; EC 1.6.3.-]
- SMAD3 (122221884): mothers against decapentaplegic homolog 3 [K23605]

This pathway is AGE-RAGE signaling pathway in diabetic complications - Panthera leo (lion).
KEGG pathway plez04933
Class: Human Diseases > Endocrine and metabolic disease
